Sec pathway in Pacificitalea manganoxidans DY25

Genome GCF_002504165.1 (Alphaproteobacteria); 8 of 9 orthologous groups present.

- SecA, Preprotein translocase subunit SecA (COG0653): CBW24_RS01845 (WP_097372492.1, 898 aa)
- SecB, Preprotein translocase subunit SecB (COG1952): CBW24_RS00645 (WP_088663075.1, 166 aa)
- SecE, Preprotein translocase subunit SecE (COG0690): CBW24_RS13740 (WP_088665034.1, 65 aa)
- SecG, Protein translocase subunit SecG (COG1314): CBW24_RS04980 (WP_088662203.1, 127 aa)
- SecY, Preprotein translocase subunit SecY (COG0201): CBW24_RS13560 (WP_088664674.1, 452 aa)
- Srp, Signal recognition particle GTPase Srp/Ffh (COG0541): CBW24_RS02615 (WP_088662406.1, 502 aa)
- FtsY, Signal recognition particle GTPase FtsY (COG0552): CBW24_RS05190 (WP_097372893.1, 474 aa)
- YidC, Membrane protein insertase Oxa1/YidC/SpoIIIJ (COG0706): CBW24_RS13450 (WP_097373882.1, 612 aa)
Not found in this genome: Oxa1 (COG1422)
